A KEGG organism pathway
Organism: Pseudarthrobacter psychrotolerans (Prokaryotes > Bacteria > Actinomycetota > Pseudarthrobacter)
Derived from the reference map by orthology, which does not show that the pathway is active here.

[Interactions and regulation (reference wiring, genes placed by orthology)]
* ptsP activates GU243_04825 [ptsH]/GU243_16575 [ptsH]/GU243_18225 [ptsH] by phosphorylation.
* GU243_04825 [ptsH]/GU243_16575 [ptsH]/GU243_18225 [ptsH] activates GU243_14620 [crr]/GU243_19990 [crr] and GU243_14610 [nagE]/GU243_19980 [nagE] by phosphorylation.
* GU243_14620 [crr]/GU243_19990 [crr] is linked to D-Glucose 6-phosphate (relation type not given).
* GU243_14610 [nagE]/GU243_19980 [nagE] is linked to N-Acetyl-D-glucosamine 6-phosphate (relation type not given).
* GU243_14620 [crr]/GU243_19990 [crr] is linked to Maltose 6'-phosphate/D-Glucose 6-phosphate (relation type not given).
* GU243_14620 [crr]/GU243_19990 [crr] is linked to Arbutin 6-phosphate/Salicin 6-phosphate/6-Phospho-beta-D-glucosyl-(1,4)-D-glucose (relation type not given).
* GU243_14620 [crr]/GU243_19990 [crr] is linked to N-Acetylmuramic acid 6-phosphate (relation type not given).
* GU243_14620 [crr]/GU243_19990 [crr] is linked to alpha,alpha'-Trehalose 6-phosphate (relation type not given).
* GU243_04825 [ptsH]/GU243_16575 [ptsH]/GU243_18225 [ptsH] activates GU243_09090 [fruB] by phosphorylation.
* D-Glucose is linked to GU243_14620 [crr]/GU243_19990 [crr] (relation type not given).
* GU243_18235 [fruK] is linked to beta-D-Fructose 1,6-bisphosphate (relation type not given).
* N-Acetyl-D-glucosamine is linked to GU243_14610 [nagE]/GU243_19980 [nagE] (relation type not given).
* Maltose/D-Glucose is linked to GU243_14620 [crr]/GU243_19990 [crr] (relation type not given).
* Arbutin/Salicin/Cellobiose is linked to GU243_14620 [crr]/GU243_19990 [crr] (relation type not given).
* alpha,alpha-Trehalose is linked to GU243_14620 [crr]/GU243_19990 [crr] (relation type not given).
* N-Acetylmuramate is linked to GU243_14620 [crr]/GU243_19990 [crr] (relation type not given).

[Genes]
* ptsP (GU243_16580): phosphoenolpyruvate--protein phosphotransferase [K08483; EC 2.7.3.9]
* GU243_04825: HPr family phosphocarrier protein [K02784]
* GU243_16575: HPr family phosphocarrier protein [K02784]
* GU243_18225: HPr family phosphocarrier protein [K02784]
* GU243_14620: PTS glucose transporter subunit IIA [K02777; EC 2.7.1.-]
* GU243_19990: PTS glucose transporter subunit IIA [K02777; EC 2.7.1.-]
* GU243_14610: PTS transporter subunit EIIC [K02804; EC 2.7.1.193]
* GU243_19980: PTS transporter subunit EIIC [K02804; EC 2.7.1.193]
* GU243_09090: PTS transporter subunit EIIA [K02768; EC 2.7.1.202]
* GU243_18235: hexose kinase [K00882; EC 2.7.1.56]

The pathway described above: Phosphotransferase system (PTS) - Pseudarthrobacter psychrotolerans
KEGG pathway psey02060
Class: Environmental Information Processing > Membrane transport
